Organism: Mycena chlorophos. Proteins placed by automatic annotation (unreviewed entries).

Member: deoxyhypusine monooxygenase (EC 1.14.99.29). Genes: LIA1 (HMN09_00596400, A0A8H6T535)
  [eIF5A protein]-deoxyhypusine + AH2 + O2 = [eIF5A protein]-hypusine + A + H2O [RHEA:14101]

Pathway: eIF5A hypusination (protein modification) in Mycena chlorophos.
